Corynebacterium-Pseudopelargi (paromita98/RECONSTRUCTION-OF-GENOME-SCALE-METABOLIC-MODEL): fatty acid salvage
Organism: Corynebacterium pseudopelargi
53 reactions and 1 gene.

1. Butanoate:CoA ligase (AMP-forming), EC 6.2.1.3
   ATP + CoA + Butyrate → PPi + H+ + AMP + Butyryl-CoA  (cytosol)
   Genes: NZ_CP033898_1_2130584_2132251

2. butanoyl-CoA:acetyl-CoA C-butanoyltransferase, EC 2.3.1.16, 2.3.1.9
   Acetyl-CoA + Butyryl-CoA ⇌ CoA + 3-Oxohexanoyl-CoA  (cytosol)

3. (S)-Hydroxyhexanoyl-CoA:NAD+ oxidoreductase, EC 1.1.1.35
   NAD + (S)-Hydroxyhexanoyl-CoA ⇌ H+ + NADH + 3-Oxohexanoyl-CoA  (cytosol)

4. Palmitate:CoA ligase (AMP-forming), EC 6.2.1.3
   ATP + CoA + Palmitate → PPi + H+ + AMP + Palmitoyl-CoA  (cytosol)
   Genes: NZ_CP033898_1_2130584_2132251

5. (S)-3-Hydroxybutanoyl-CoA:NAD+ oxidoreductase, EC 1.1.1.35
   NAD + (S)-3-Hydroxybutyryl-CoA ⇌ H+ + NADH + Acetoacetyl-CoA  (cytosol)

6. (S)-3-Hydroxyhexadecanoyl-CoA:NAD+ oxidoreductase, EC 1.1.1.35
   NAD + (S)-3-Hydroxyhexadecanoyl-CoA ⇌ H+ + NADH + 3-Oxopalmitoyl-CoA  (cytosol)

7. (S)-3-Hydroxydodecanoyl-CoA:NAD+ oxidoreductase, EC 1.1.1.35
   NAD + (S)-3-Hydroxydodecanoyl-CoA ⇌ H+ + NADH + 3-Oxododecanoyl-CoA  (cytosol)

8. (S)-Hydroxydecanoyl-CoA:NAD+ oxidoreductase, EC 1.1.1.35
   NAD + (S)-Hydroxydecanoyl-CoA ⇌ H+ + NADH + 3-Oxodecanoyl-CoA  (cytosol)

9. (S)-Hydroxyoctanoyl-CoA:NAD+ oxidoreductase, EC 1.1.1.35
   NAD + (S)-Hydroxyoctanoyl-CoA ⇌ H+ + NADH + 3-Oxooctanoyl-CoA  (cytosol)

10. 3alpha,7alpha,24-trihydroxy-5beta-cholestanoyl-CoA:NAD+ oxidoreductase, EC 1.1.1.35
   NAD + 3alpha,7alpha,24-Trihydroxy-5beta-cholestanoyl-CoA ⇌ H+ + NADH + 3alpha,7alpha-Dihydroxy-5beta-24-oxocholestanoyl-CoA  (cytosol)

11. 3alpha,7alpha,12alpha,24-tetrahydroxy-5beta-cholestanoyl-CoA:NAD+ oxidoreductase, EC 1.1.1.35
   NAD + 3alpha,7alpha,12alpha,24-Tetrahydroxy-5beta-cholestanoyl-CoA ⇌ H+ + NADH + 3alpha,7alpha,12alpha-Trihydroxy-5beta-24-oxocholestanoyl-CoA  (cytosol)

12. 3alpha,7alpha,12alpha,24-tetrahydroxy-5beta-cholestanoyl-CoA:NAD+ oxidoreductase, EC 1.1.1.35
   NAD + (24R,25R)-3alpha,7alpha,12alpha,24-Tetrahydroxy-5beta-cholestan-26- oyl-CoA ⇌ H+ + NADH + 3alpha,7alpha,12alpha-Trihydroxy-5beta-24-oxocholestanoyl-CoA  (cytosol)

13. (3S)-3-Hydroxyacyl-CoA:NAD+ oxidoreductase, EC 1.1.1.35
   NAD + (Hydroxymethylphenyl)succinyl-CoA ⇌ H+ + NADH + Benzoylsuccinyl-CoA  (cytosol)

14. (S)-3-hydroxyacyl-CoA:NAD+ oxidoreductase, EC 1.1.1.35
   H+ + NADH + 3-Oxoadipyl-CoA → NAD + (3S)-3-Hydroxyadipyl-CoA  (cytosol)

15. FACOAL140(ISO), EC 6.2.1.3
   ATP + CoA + fa1 → PPi + AMP + fa1coa  (cytosol)
   Genes: NZ_CP033898_1_2130584_2132251

16. FACOAL150(anteiso), EC 6.2.1.3
   ATP + CoA + fa4 → PPi + AMP + fa4coa  (cytosol)
   Genes: NZ_CP033898_1_2130584_2132251

17. FACOAL150(ISO), EC 6.2.1.3
   ATP + CoA + fa3 → PPi + AMP + fa3coa  (cytosol)
   Genes: NZ_CP033898_1_2130584_2132251

18. FACOAL160(ISO), EC 6.2.1.3
   ATP + CoA + fa6 → PPi + AMP + fa6coa  (cytosol)
   Genes: NZ_CP033898_1_2130584_2132251

19. FACOAL170(anteiso), EC 6.2.1.3
   ATP + CoA + fa12 → PPi + AMP + fa12coa  (cytosol)
   Genes: NZ_CP033898_1_2130584_2132251

20. FACOAL170(ISO), EC 6.2.1.3
   ATP + CoA + fa11 → PPi + AMP + fa11coa  (cytosol)
   Genes: NZ_CP033898_1_2130584_2132251

21. acyl-coenzyme A ligase, EC 6.2.1.3
   ATP + CoA + Myristic acid → PPi + H+ + AMP + Myristoyl-CoA  (cytosol)
   Genes: NZ_CP033898_1_2130584_2132251

22. (3S)-3-Hydroxyacyl-CoA:NAD+ oxidoreductase, EC 1.1.1.35
   NAD + (S)-3-Hydroxyacyl-CoA ⇌ H+ + NADH + 3-Oxoacyl-CoA  (cytosol)

23. (S)-3-Hydroxytetradecanoyl-CoA:NAD+ oxidoreductase, EC 1.1.1.35
   H+ + NADH + 3-Oxotetradecanoyl-CoA → NAD + (S)-3-Hydroxytetradecanoyl-CoA  (cytosol)

24. rxn07680, EC 1.1.1.35
   NAD + 3-Hydroxy-OPC8-CoA ⇌ H+ + NADH + 3-Oxo-OPC8-CoA  (cytosol)

25. rxn07684, EC 1.1.1.35
   NAD + 3-Hydroxy-OPC6-CoA ⇌ H+ + NADH + 3-Oxo-OPC6-CoA  (cytosol)

26. rxn07688, EC 1.1.1.35
   NAD + 3-Hydroxy-OPC4-CoA ⇌ H+ + NADH + 3-Oxo-OPC4-CoA  (cytosol)

27. 3-hydroxy-5-methylhex-4-enoyl-CoA:NAD+ oxidoreductase, EC 1.1.1.35
   NAD + 3-Hydroxy-5-methylhex-4-enoyl-CoA ⇌ H+ + NADH + 5-Methyl-3-oxo-4-hexenoyl-CoA  (cytosol)

28. fatty-acid-CoA ligase (decanoate transport via vectoral Co-A coupling), EC 6.2.1.3
   ATP [cytosol] + CoA [cytosol] + H+ [extracellular space] + Decanoate [extracellular space] → PPi [cytosol] + 2 H+ [cytosol] + AMP [cytosol] + Decanoyl-CoA [cytosol]
   Genes: NZ_CP033898_1_2130584_2132251

29. fatty-acid-CoA ligase (dodecanoate transport via vectoral Co-A coupling), EC 6.2.1.3
   ATP [cytosol] + CoA [cytosol] + H+ [extracellular space] + ddca [extracellular space] → PPi [cytosol] + 2 H+ [cytosol] + AMP [cytosol] + Lauroyl-CoA [cytosol]
   Genes: NZ_CP033898_1_2130584_2132251

30. fatty-acid-CoA ligase (tetradecanoate transport via vectoral Co-A coupling), EC 6.2.1.3
   ATP [cytosol] + CoA [cytosol] + H+ [extracellular space] + Myristic acid [extracellular space] → PPi [cytosol] + 2 H+ [cytosol] + AMP [cytosol] + Myristoyl-CoA [cytosol]
   Genes: NZ_CP033898_1_2130584_2132251

31. fatty-acid-CoA ligase (tetradecenoate transport via vectoral Co-A coupling), EC 6.2.1.3
   ATP [cytosol] + CoA [cytosol] + H+ [extracellular space] + tetradecenoate [extracellular space] → PPi [cytosol] + H+ [cytosol] + AMP [cytosol] + Tetradecenoyl-CoA [cytosol]
   Genes: NZ_CP033898_1_2130584_2132251

32. fatty-acid-CoA ligase (hexadecanoate transport via vectoral Co-A coupling), EC 6.2.1.3
   ATP [cytosol] + CoA [cytosol] + H+ [extracellular space] + Palmitate [extracellular space] → PPi [cytosol] + 2 H+ [cytosol] + AMP [cytosol] + Palmitoyl-CoA [cytosol]
   Genes: NZ_CP033898_1_2130584_2132251

33. fatty-acid-CoA ligase (hexadecenoate transport via vectoral Co-A coupling), EC 6.2.1.3
   ATP [cytosol] + CoA [cytosol] + H+ [extracellular space] + hexadecenoate [extracellular space] → PPi [cytosol] + H+ [cytosol] + AMP [cytosol] + Hexadecenoyl-CoA [cytosol]
   Genes: NZ_CP033898_1_2130584_2132251

34. fatty-acid-CoA ligase (octadecanoate transport via vectoral Co-A coupling), EC 6.2.1.3
   ATP [cytosol] + CoA [cytosol] + H+ [extracellular space] + ocdca [extracellular space] → PPi [cytosol] + 2 H+ [cytosol] + AMP [cytosol] + strcoa [cytosol]
   Genes: NZ_CP033898_1_2130584_2132251

35. fatty-acid-CoA ligase (octadecenoate transport via vectoral Co-A coupling), EC 6.2.1.3
   ATP [cytosol] + CoA [cytosol] + H+ [extracellular space] + octadecenoate [extracellular space] → PPi [cytosol] + H+ [cytosol] + AMP [cytosol] + Octadecenoyl-CoA [cytosol]
   Genes: NZ_CP033898_1_2130584_2132251

36. fatty-acid-CoA ligase (hexanoate transport via vectoral Co-A coupling), EC 6.2.1.3
   ATP [cytosol] + CoA [cytosol] + H+ [extracellular space] + Hexanoate [extracellular space] → PPi [cytosol] + 2 H+ [cytosol] + AMP [cytosol] + Hexanoyl-CoA [cytosol]
   Genes: NZ_CP033898_1_2130584_2132251

37. fatty-acid-CoA ligase (octanoate transport via vectoral Co-A coupling), EC 6.2.1.3
   ATP [cytosol] + CoA [cytosol] + H+ [extracellular space] + octanoate [extracellular space] → PPi [cytosol] + 2 H+ [cytosol] + AMP [cytosol] + Octanoyl-CoA [cytosol]
   Genes: NZ_CP033898_1_2130584_2132251

38. 3-hydroxyacyl-CoA dehydrogenase (3-oxooctadecanoyl-CoA), EC 1.1.1.35
   NAD + (S)-3-Hydroxyoctadecanoyl-CoA → H+ + NADH + 3-Oxostearoyl-CoA  (cytosol)

39. octanoyl-CoA ligase, EC 6.2.1.3
   ATP + CoA + octanoate → PPi + H+ + AMP + Octanoyl-CoA  (cytosol)
   Genes: NZ_CP033898_1_2130584_2132251

40. fatty-acid--CoA ligase (octadecynoate), EC 6.2.1.3
   ATP + CoA + octadecynoate → PPi + AMP + Octadecynoyl-CoA  (cytosol)
   Genes: NZ_CP033898_1_2130584_2132251

41. acyl-coenzyme A ligase, EC 6.2.1.3
   ATP + CoA + ocdca → PPi + H+ + AMP + strcoa  (cytosol)
   Genes: NZ_CP033898_1_2130584_2132251

42. acyl-coenzyme A ligase, EC 6.2.1.3
   ATP + CoA + ddca → PPi + H+ + AMP + Lauroyl-CoA  (cytosol)
   Genes: NZ_CP033898_1_2130584_2132251

43. fatty-acid--CoA ligase (decanoate), peroxisomal, EC 6.2.1.3
   ATP + CoA + Decanoate → PPi + H+ + AMP + Decanoyl-CoA  (cytosol)
   Genes: NZ_CP033898_1_2130584_2132251

44. fatty-acid--CoA ligase (Iso-C16:1), EC 6.2.1.3
   ATP + CoA + Fatty acid (Iso-C16:1) ⇌ PPi + H+ + AMP + Iso-C16:1 CoA  (cytosol)
   Genes: NZ_CP033898_1_2130584_2132251

45. fatty-acid--CoA ligase (anteiso-C17:1), EC 6.2.1.3
   ATP + CoA + Fatty acid (Anteiso-C17:1) ⇌ PPi + H+ + AMP + Anteiso-C17:1 CoA  (cytosol)
   Genes: NZ_CP033898_1_2130584_2132251

46. fatty-acid--CoA ligase (Iso-C17:1), EC 6.2.1.3
   ATP + CoA + Fatty acid (Iso-C17:1) ⇌ PPi + H+ + AMP + Iso-C17:1 CoA  (cytosol)
   Genes: NZ_CP033898_1_2130584_2132251

47. fatty-acid--CoA ligase (Iso-C14:0), EC 6.2.1.3
   ATP + CoA + fa1 → PPi + AMP + Iso-C14:0 CoA  (cytosol)
   Genes: NZ_CP033898_1_2130584_2132251

48. fatty-acid--CoA ligase (anteiso-C15:0), EC 6.2.1.3
   ATP + CoA + fa4 → PPi + AMP + Anteiso-C15:0 CoA  (cytosol)
   Genes: NZ_CP033898_1_2130584_2132251

49. fatty-acid--CoA ligase (Iso-C15:0), EC 6.2.1.3
   ATP + CoA + fa3 → PPi + AMP + Iso-C15:0 CoA  (cytosol)
   Genes: NZ_CP033898_1_2130584_2132251

50. fatty-acid--CoA ligase (Iso-C16:0), EC 6.2.1.3
   ATP + CoA + fa6 → PPi + AMP + Iso-C16:0 CoA  (cytosol)
   Genes: NZ_CP033898_1_2130584_2132251

51. fatty-acid--CoA ligase (Iso-C17:0), EC 6.2.1.3
   ATP + CoA + fa11 → PPi + AMP + Iso-C17:0 CoA  (cytosol)
   Genes: NZ_CP033898_1_2130584_2132251

52. acyl coa transferase (c18:1(c9)), EC 6.2.1.3
   ATP + CoA + Oleate → PPi + H+ + AMP + cis-octadec-9-enoyl-coa  (cytosol)
   Genes: NZ_CP033898_1_2130584_2132251

53. 3-Hydroxy-2-methylpropanoate:NAD+ oxidoreductase, EC 1.1.1.35
   NAD + (2R)-3-hydroxy-2-methylpropanoate ⇌ H+ + NADH + (2S)-2-methyl-3-oxopropanoate  (cytosol)